L-kynurenine degradation in Cereibacter sphaeroides 2.4.1

Class: Amino-acid degradation. Proteins placed by automatic annotation (unreviewed entries).

Sub-pathway: L-alanine and anthranilate from L-kynurenine
Step 1 of 1: kynureninase (EC 3.7.1.3). Genes: kynU (RSP_0242, Q3J1C0)
  L-kynurenine + H2O = anthranilate + L-alanine + H(+) [RHEA:16813]
  3-hydroxy-L-kynurenine + H2O = 3-hydroxyanthranilate + L-alanine + H(+) [RHEA:25143]
